A KEGG organism pathway
Organism: Marasmius oreades (fairy-ring mushroom) (Eukaryotes > Fungi > Basidiomycetes > Agaricomycetes)
Projected from a reference pathway through KEGG orthologs, so not all of it need apply to this organism.

Reaction sequence 1
Step 1: Acetyl-CoA + Oxaloacetate <=> Citrate. Citrate + CoA <=> Acetyl-CoA + H2O + Oxaloacetate (R00351, EC 2.3.3.1, 2.3.3.5). Catalysed by citrate synthase: E1B28_011169 (66080244), CIT1 (66080421); 2-methylcitrate synthase: E1B28_008686 (66077762).
Step 2: Citrate <=> cis-Aconitate. Citrate <=> cis-Aconitate + H2O (R01325, EC 4.2.1.3). Catalysed by aconitate hydratase: E1B28_003874 (66072950).
Step 3: cis-Aconitate <=> Isocitrate. Isocitrate <=> cis-Aconitate + H2O (R01900, EC 4.2.1.3). Catalysed by aconitate hydratase: E1B28_003874.
Step 4: Isocitrate => Glyoxylate. Isocitrate <=> Succinate + Glyoxylate (R00479, EC 4.1.3.1). Catalysed by isocitrate/methylisocitrate lyase: E1B28_001598 (66070674), ACU7 (66081613).
Step 5: Acetyl-CoA + Glyoxylate <=> (S)-Malate. (S)-Malate + CoA <=> Acetyl-CoA + H2O + Glyoxylate (R00472, EC 2.3.3.9). Catalysed by malate synthase: E1B28_000355 (66069431).
Step 6: (S)-Malate <=> Oxaloacetate. (S)-Malate + NAD+ <=> Oxaloacetate + NADH + H+ (R00342, EC 1.1.1.37). Catalysed by malate dehydrogenase: MDH1 (66072396), E1B28_013400 (66082475).

Reaction sequence 2 (genes listed for only part of it)
Step 1: D-Ribulose 1,5-bisphosphate => 2-Phosphoglycolate + 3-Phospho-D-glycerate. Reaction R03140. No gene is listed for this step.
Step 2: 2-Phosphoglycolate => Glycolate. Reaction R01334. No gene is listed for this step.
Step 3: Glycolate + Oxygen <=> Glyoxylate + Hydrogen peroxide. Reaction R00475. No gene is listed for this step.
Step 4: Hydrogen peroxide => Oxygen. 2 Hydrogen peroxide <=> Oxygen + 2 H2O (R00009, EC 1.11.1.6). Catalysed by catalase: E1B28_008451 (66077527), E1B28_010309 (66079385), E1B28_011409 (66080484).
Step 5: From the product of step 3: Glyoxylate + L-Glutamate => 2-Oxoglutarate + Glycine. Glycine + 2-Oxoglutarate <=> Glyoxylate + L-Glutamate (R00372, EC 2.6.1.44). Catalysed by alanine-glyoxylate transaminase / serine-glyoxylate transaminase / serine-pyruvate transaminase: E1B28_007444 (66076520).
- Alternative to step 5: Glyoxylate => Glycine. L-Alanine + Glyoxylate <=> Pyruvate + Glycine (R00369, EC 2.6.1.44). Catalysed by alanine-glyoxylate transaminase / serine-glyoxylate transaminase / serine-pyruvate transaminase: E1B28_007444.
Step 6: Glycine => L-Serine. 5,10-Methylenetetrahydrofolate + Glycine + H2O <=> Tetrahydrofolate + L-Serine (R00945, EC 2.1.2.1). Catalysed by glycine hydroxymethyltransferase: E1B28_004994 (66074070).
Step 7: L-Serine + Glyoxylate <=> Hydroxypyruvate + Glycine (R00588, EC 2.6.1.45). Catalysed by alanine-glyoxylate transaminase / serine-glyoxylate transaminase / serine-pyruvate transaminase: E1B28_007444.
Step 8: Hydroxypyruvate => D-Glycerate. D-Glycerate + NAD+ <=> Hydroxypyruvate + NADH + H+ (R01388, EC 1.1.1.26, 1.1.1.81). Catalysed by glyoxylate reductase: E1B28_010089 (66079165); glyoxylate/hydroxypyruvate reductase: E1B28_004973 (66074049), E1B28_004988 (66074064). Alternatively: D-Glycerate + NADP+ <=> Hydroxypyruvate + NADPH + H+ (R01392, EC 1.1.1.79, 1.1.1.81). Catalysed by glyoxylate/hydroxypyruvate reductase: E1B28_004973, E1B28_004988.
Step 9: D-Glycerate => 3-Phospho-D-glycerate. ATP + D-Glycerate <=> ADP + 3-Phospho-D-glycerate (R01514, EC 2.7.1.31). Catalysed by D-glycerate 3-kinase: E1B28_010146 (66079222).
Step 10: From the product of step 7: Glycine => Ammonia. Glycine + Tetrahydrofolate + NAD+ <=> 5,10-Methylenetetrahydrofolate + Ammonia + CO2 + NADH + H+ (R01221, EC 1.4.1.27). Catalysed by glycine cleavage system P protein (glycine dehydrogenase): E1B28_001430 (66070506); dihydrolipoyl dehydrogenase: LPD1 (66075104); glycine cleavage system T protein (aminomethyltransferase): E1B28_002168 (66071244); glycine cleavage system H protein: E1B28_001146 (66070222).

Further reactions
- Acetyl-CoA => Acetoacetyl-CoA. 2 Acetyl-CoA <=> CoA + Acetoacetyl-CoA (R00238, EC 2.3.1.9). Catalysed by acetyl-CoA C-acetyltransferase: E1B28_004437 (66073513).
- Formate <=> CO2. Formate + NAD+ <=> H+ + CO2 + NADH (R00519, EC 1.17.1.9). Catalysed by formate dehydrogenase: E1B28_000643 (66069719).
- Glycolate <=> Glyoxylate. Glycolate + NADP+ <=> Glyoxylate + NADPH + H+ (R00465, EC 1.1.1.79). Catalysed by glyoxylate/hydroxypyruvate reductase: E1B28_004973, E1B28_004988.
- Glycolate <=> Glyoxylate. Glycolate + NAD+ <=> Glyoxylate + NADH + H+ (R00717, EC 1.1.1.26). Catalysed by glyoxylate reductase: E1B28_010089.
- L-Glutamate => L-Glutamine. ATP + L-Glutamate + Ammonia <=> ADP + Orthophosphate + L-Glutamine (R00253, EC 6.3.1.2). Catalysed by glutamine synthetase: GLN1 (66073351), E1B28_009006 (66078082).
- Acetate => Acetyl-CoA. ATP + Acetate + CoA <=> AMP + Diphosphate + Acetyl-CoA (R00235, EC 6.2.1.1). Catalysed by acetyl-CoA synthetase: ACS1 (66075865).
- 4-Hydroxy-2-oxoglutarate <=> Pyruvate + Glyoxylate (R00470, EC 4.1.3.16). Catalysed by 4-hydroxy-2-oxoglutarate aldolase: E1B28_006317 (66075393), E1B28_007270 (66076346), E1B28_008904 (66077980).
- N-Formylderivatives => Formate. Formamide + H2O <=> Formate + Ammonia (R00524, EC 3.5.1.49). Catalysed by formamidase: E1B28_011691 (66080766), E1B28_011709 (66080784).

This pathway is Glyoxylate and dicarboxylate metabolism - Marasmius oreades (fairy-ring mushroom).
KEGG pathway more00630
Class: Metabolism > Carbohydrate metabolism

Modules complete in this genome
- Glyoxylate cycle (M00012)
- Glycine cleavage system (M00621)
